Organism: Phyllostachys edulis
Source: MapMan bin assignment (PLAZA 5.0)

Genes assigned to this bin (4):
PH02Gene13149, PH02Gene46105, PH02Gene12131, PH02Gene13145

MapMan bin: Protein translocation > endoplasmic reticulum > co-translational insertion system > accessory component Sec63
Identifier: 23.3.1.5
Parent bin: Protein translocation > endoplasmic reticulum > co-translational insertion system
